MapMan bin: Cell wall organisation > lignin > monolignol conjugation and polymerization
Species: Oropetium thomaeum
Database: MapMan bin assignment (PLAZA 5.0)
Identifier: 21.6.2
Parent bin: Cell wall organisation > lignin
Child terms with annotated genes: Cell wall organisation > lignin > monolignol conjugation and polymerization > p-coumaroyl-CoA:monolignol transferase (PMT) (3); Cell wall organisation > lignin > monolignol conjugation and polymerization > lignin laccase (6); Cell wall organisation > lignin > monolignol conjugation and polymerization > lignin peroxidase (5)

Cell wall organisation > lignin > monolignol conjugation and polymerization > p-coumaroyl-CoA:monolignol transferase (PMT) (3):
Ot_Chr5_g15457, Ot_Chr5_gn36017, Ot_Chr5_gn36439

Cell wall organisation > lignin > monolignol conjugation and polymerization > lignin laccase (6):
Ot_Chr3_g12759, Ot_Chr3_g18854, Ot_Chr3_gn34078, Ot_Chr3_gn34292, Ot_Chr4_g00849, Ot_Chr5_g04891

Cell wall organisation > lignin > monolignol conjugation and polymerization > lignin peroxidase (5):
Ot_Chr3_gn34141, Ot_Chr3_g09693, Ot_Chr6_gn36762, Ot_Chr3_gn33725, Ot_Chr3_g09695
